One subsystem of AGORA2 Parabacteroides distasonis ERR1204048, a genome-scale metabolic model of Parabacteroides distasonis ERR1204048, version 2.01: 12 reactions and 11 genes.
Reactions are grouped by the subsystem they have in other AGORA2 strains.

- N6-(1,2-Dicarboxyethyl)-AMP <-> AMP + Fumarate in the cytoplasm. adenylsuccinate lyase (EC 4.3.2.2), encoded by ERR1204048.contigs.RAST.CDS.4426.
- (S)-2-[5-Amino-1-(5-phospho-D-ribosyl)imidazole-4-carboxamido]succinate <-> 5-Amino-1-(5-Phospho-D-ribosyl)imidazole-4-carboxamide + Fumarate in the cytoplasm. adenylosuccinate lyase (EC 4.3.2.2), encoded by ERR1204048.contigs.RAST.CDS.4426.
- 10-Formyltetrahydrofolate + 5-Amino-1-(5-Phospho-D-ribosyl)imidazole-4-carboxamide <-> 5-Formamido-1-(5-phospho-D-ribosyl)imidazole-4-carboxamide + 5,6,7,8-Tetrahydrofolate in the cytoplasm. Phosphoribosylaminoimidazolecarboxamide Formyltransferase (EC 2.1.2.3), encoded by ERR1204048.contigs.RAST.CDS.2774 and ERR1204048.contigs.RAST.CDS.2774.
- Water + IMP <-> 5-Formamido-1-(5-phospho-D-ribosyl)imidazole-4-carboxamide in the cytoplasm. IMP Cyclohydrolase (EC 2.1.2.3, 3.5.4.10), encoded by ERR1204048.contigs.RAST.CDS.2774 and ERR1204048.contigs.RAST.CDS.2774.
- L-glutamine + Water + 5-Phospho-alpha-D-ribose 1-diphosphate -> L-glutamate + Diphosphate + 5-Phospho-beta-D-ribosylamine in the cytoplasm. Glutamine Phosphoribosyldiphosphate Amidotransferase (EC 2.4.2.14), encoded by ERR1204048.contigs.RAST.CDS.1037 or ERR1204048.contigs.RAST.CDS.1178.
- ATP + Glycine + 5-Phospho-beta-D-ribosylamine -> ADP + N1-(5-Phospho-D-ribosyl)glycinamide + proton + hydrogenphosphate in the cytoplasm. phosphoribosylglycinamide synthetase (EC 6.3.4.13), encoded by ERR1204048.contigs.RAST.CDS.3703.
- 10-Formyltetrahydrofolate + N1-(5-Phospho-D-ribosyl)glycinamide -> N2-Formyl-N1-(5-phospho-D-ribosyl)glycinamide + proton + 5,6,7,8-Tetrahydrofolate in the cytoplasm. phosphoribosylglycinamide formyltransferase, irreversible (EC 2.1.2.2), encoded by ERR1204048.contigs.RAST.CDS.1760.
- ATP + N2-Formyl-N1-(5-phospho-D-ribosyl)glycinamide + L-glutamine + Water -> ADP + 2-(Formamido)-N1-(5-phospho-D-ribosyl)acetamidine + L-glutamate + proton + hydrogenphosphate in the cytoplasm. Phosphoribosylformylglycinamidine Synthase (EC 6.3.5.3), encoded by ERR1204048.contigs.RAST.CDS.1844 and unknown gene and ERR1204048.contigs.RAST.CDS.1844.
- ATP + 2-(Formamido)-N1-(5-phospho-D-ribosyl)acetamidine -> ADP + 5-amino-1-(5-phospho-D-ribosyl)imidazole + 2 proton + hydrogenphosphate in the cytoplasm. phosphoribosylaminoimidazole synthase (EC 6.3.3.1), encoded by ERR1204048.contigs.RAST.CDS.290.
- 5-amino-1-(5-phospho-D-ribosyl)imidazole + ATP + Bicarbonate -> 5-amino-1-(5-phospho-D-ribosyl)imidazole-4-carboxylate + ADP + proton + hydrogenphosphate in the cytoplasm. Phosphoribosylaminoimidazole carboxylase (EC 4.1.1.21), encoded by unknown gene and ERR1204048.contigs.RAST.CDS.171.
- 5-amino-1-(5-phospho-D-ribosyl)imidazole-4-carboxylate + L-aspartate + ATP -> (S)-2-[5-Amino-1-(5-phospho-D-ribosyl)imidazole-4-carboxamido]succinate + ADP + proton + hydrogenphosphate in the cytoplasm. phosphoribosylaminoimidazolesuccinocarboxamide synthase (EC 6.3.2.6), encoded by ERR1204048.contigs.RAST.CDS.2877.
- ATP + Formate + N1-(5-Phospho-D-ribosyl)glycinamide -> ADP + N2-Formyl-N1-(5-phospho-D-ribosyl)glycinamide + proton + hydrogenphosphate in the cytoplasm. GAR transformylase-T (EC 2.1.2.-), encoded by ERR1204048.contigs.RAST.CDS.1379.

Genes: ERR1204048.contigs.RAST.CDS.4426, ERR1204048.contigs.RAST.CDS.2774, ERR1204048.contigs.RAST.CDS.171, ERR1204048.contigs.RAST.CDS.1760, ERR1204048.contigs.RAST.CDS.1379, ERR1204048.contigs.RAST.CDS.1037, ERR1204048.contigs.RAST.CDS.1178, ERR1204048.contigs.RAST.CDS.3703, ERR1204048.contigs.RAST.CDS.290, ERR1204048.contigs.RAST.CDS.2877, ERR1204048.contigs.RAST.CDS.1844

Subsystem: Purine synthesis